One subsystem of EMBL GEMs Arenibacter nanhaiticus CGMCC 1 8863, a genome-scale metabolic model of Arenibacter nanhaiticus CGMCC 1 8863: 6 reactions and 9 genes.
The model file names no subsystems; reactions are grouped by the subsystem or pathway that their identifiers have in BiGG, VMH, KEGG or MetaCyc, so a group may be only a fragment of its pathway.

reaction | equation | compartment | EC | gene rule | PMID
Glutaminase | L-Glutamine + H2O => L-Glutamate + Ammonium | periplasm | 6.3.5.5 | WP_072764342.1 | -
Glutamine synthetase | ATP + L-Glutamate + Ammonium => ADP + L-Glutamine + H+ + Phosphate | cytosol | 6.3.1.2 | WP_072763049.1 or WP_072763050.1 | -
Glutaminase | L-Glutamine + H2O => L-Glutamate + Ammonium | cytosol | 6.3.5.5 | WP_084668455.1 | -
Glutamate dehydrogenase  NAD | L-Glutamate + H2O + NAD+ => 2-Oxoglutarate + H+ + NADH + Ammonium | cytosol | 1.4.1.4 | WP_072763380.1 or WP_072764248.1 | -
Glutamate dehydrogenase (NADP) | L-Glutamate + H2O + NADP+ <=> 2-Oxoglutarate + H+ + NADPH + Ammonium | cytosol | 1.4.1.4 | WP_072763380.1 or WP_072763824.1 | -
Glutamate synthase (NADPH) | 2-Oxoglutarate + L-Glutamine + H+ + NADPH => 2 L-Glutamate + NADP+ | cytosol | 1.4.1.13 | WP_072763820.1 and WP_072763821.1 | -

Genes: WP_072763049.1, WP_072763050.1, WP_072763380.1, WP_072764248.1, WP_072763824.1, WP_084668455.1, WP_072764342.1, WP_072763820.1, WP_072763821.1

Subsystem: Glutamate metabolism